# Predicted complex KIAA1586-KLRC2-KLRC4-LHFPL2 and others
Organism: Homo sapiens
Complex Portal accession: CPX-17190

Components:
- KLRC4 (NKG2-F type II integral membrane protein, UniProt O43908)
- KLRC2 (NKG2-C type II integral membrane protein, UniProt P26717)
- TMEM62 (Transmembrane protein 62, UniProt Q0P6H9)
- MPV17L2 (Mpv17-like protein 2, UniProt Q567V2)
- LHFPL2 (LHFPL tetraspan subfamily member 2 protein, UniProt Q6ZUX7)
- KIAA1586 (E3 SUMO-protein ligase KIAA1586, UniProt Q9HCI6)

hu.MAP: huMAP3_14187.1
Evidence: machine learning method evidence used in automatic assertion (ECO:0008004)